Organism: Ziziphus jujuba
Source: PlantRegMap
Method: promoter scan with the factor's binding motif, no further support

Genes with the motif in their promoter (1325):
LOC107403254, LOC107403278, LOC107403280, LOC107403312, LOC107403332, LOC107403362, LOC107403382, LOC107403390, LOC107403495, LOC107403576, LOC107403587, LOC107403688, LOC107403706, LOC107403715, LOC107403864, LOC107403936, LOC107403987, LOC107404101, LOC107404115, LOC107404123, LOC107404186, LOC107404201, LOC107404235, LOC107404334, LOC107404380,
LOC107404383, LOC107404389, LOC107404459, LOC107404557, LOC107404559, LOC107404561, LOC107404665, LOC107404738, LOC107404758, LOC107404760, LOC107404779, LOC107404800, LOC107404813, LOC107404826, LOC107404912, LOC107404946, LOC107404975, LOC107404984, LOC107405067, LOC107405136, LOC107405137, LOC107405138, LOC107405139, LOC107405237, LOC107405316,
LOC107405322, LOC107405326, LOC107405392, LOC107405396, LOC107405404, LOC107405411, LOC107405453, LOC107405464, LOC107405525, LOC107405540, LOC107405542, LOC107405553, LOC107405558, LOC107405567, LOC107405582, LOC107405605, LOC107405635, LOC107405639, LOC107405669, LOC107405680, LOC107405686, LOC107405697, LOC107405711, LOC107405716, LOC107405735,
LOC107405743, LOC107405745, LOC107405792, LOC107405801, LOC107405812, LOC107405850, LOC107405903, LOC107405908, LOC107405911, LOC107405953, LOC107405963, LOC107406034, LOC107406076, LOC107406091, LOC107406106, LOC107406145, LOC107406146, LOC107406149, LOC107406171, LOC107406195, LOC107406203, LOC107406209, LOC107406226, LOC107406232, LOC107406255,
LOC107406260, LOC107406272, LOC107406291, LOC107406296, LOC107406301, LOC107406332, LOC107406368, LOC107406414, LOC107406420, LOC107406471, LOC107406483, LOC107406488, LOC107406553, LOC107406556, LOC107406623, LOC107406707, LOC107406721, LOC107406724, LOC107406736, LOC107406751, LOC107406762, LOC107406786, LOC107406814, LOC107406877, LOC107406910,
LOC107406919, LOC107406923, LOC107406934, LOC107406958, LOC107406975, LOC107407050, LOC107407069, LOC107407099, LOC107407116, LOC107407120, LOC107407161, LOC107407167, LOC107407188, LOC107407195, LOC107407202, LOC107407229, LOC107407244, LOC107407245, LOC107407246, LOC107407251, LOC107407257, LOC107407258, LOC107407274, LOC107407327, LOC107407389,
LOC107407425, LOC107407441, LOC107407460, LOC107407475, LOC107407496, LOC107407500, LOC107407526, LOC107407533, LOC107407546, LOC107407547, LOC107407548, LOC107407549, LOC107407555, LOC107407562, LOC107407597, LOC107407604, LOC107407617, LOC107407634, LOC107407635, LOC107407644, LOC107407645, LOC107407673, LOC107407681, LOC107407684, LOC107407685,
LOC107407694, LOC107407710, LOC107407716, LOC107407741, LOC107407742, LOC107407816, LOC107407824, LOC107407827, LOC107407828, LOC107407829, LOC107407833, LOC107407849, LOC107407853, LOC107407856, LOC107407857, LOC107407858, LOC107407865, LOC107407875, LOC107407877, LOC107407891, LOC107407902, LOC107407904, LOC107407907, LOC107407916, LOC107407917,
LOC107407927, LOC107407938, LOC107407940, LOC107407952, LOC107407953, LOC107407955, LOC107407980, LOC107408003, LOC107408021, LOC107408026, LOC107408029, LOC107408032, LOC107408033, LOC107408037, LOC107408038, LOC107408047, LOC107408049, LOC107408053, LOC107408060, LOC107408061, LOC107408075, LOC107408079, LOC107408080, LOC107408081, LOC107408085,
LOC107408086, LOC107408101, LOC107408102, LOC107408105, LOC107408111, LOC107408113, LOC107408114, LOC107408116, LOC107408126, LOC107408135, LOC107408137, LOC107408140, LOC107408141, LOC107408143, LOC107408145, LOC107408153, LOC107408155, LOC107408164, LOC107408180, LOC107408184, LOC107408190, LOC107408197, LOC107408206, LOC107408209, LOC107408210,
LOC107408226, LOC107408227, LOC107408228, LOC107408236, LOC107408237, LOC107408246, LOC107408253, LOC107408260, LOC107408261, LOC107408263, LOC107408264, LOC107408266, LOC107408267, LOC107408269, LOC107408277, LOC107408295, LOC107408296, LOC107408302, LOC107408304, LOC107408308, LOC107408318, LOC107408321, LOC107408345, LOC107408356, LOC107408357,
LOC107408360, LOC107408363, LOC107408364, LOC107408368, LOC107408369, LOC107408385, LOC107408389, LOC107408393, LOC107408395, LOC107408405, LOC107408406, LOC107408410, LOC107408415, LOC107408420, LOC107408422, LOC107408423, LOC107408429, LOC107408430, LOC107408438, LOC107408454, LOC107408470, LOC107408471, LOC107408472, LOC107408484, LOC107408499,
LOC107408506, LOC107408548, LOC107408551, LOC107408552, LOC107408562, LOC107408573, LOC107408584, LOC107408603, LOC107408605, LOC107408613, LOC107408627, LOC107408632, LOC107408639, LOC107408645, LOC107408652, LOC107408662, LOC107408668, LOC107408670, LOC107408679, LOC107408682, LOC107408683, LOC107408693, LOC107408696, LOC107408699, LOC107408702,
LOC107408704, LOC107408710, LOC107408719, LOC107408737, LOC107408749, LOC107408796, LOC107408826, LOC107408829, LOC107408842, LOC107408854, LOC107408860, LOC107408866, LOC107408881, LOC107408888, LOC107408892, LOC107408900, LOC107408901, LOC107408914, LOC107408918, LOC107408919, LOC107408933, LOC107408971, LOC107408972, LOC107408973, LOC107408978,
LOC107408985, LOC107408994, LOC107409001, LOC107409003, LOC107409027, LOC107409037, LOC107409042, LOC107409050, LOC107409054, LOC107409055, LOC107409067, LOC107409068, LOC107409069, LOC107409082, LOC107409086, LOC107409087, LOC107409111, LOC107409114, LOC107409115, LOC107409128, LOC107409133, LOC107409134, LOC107409145, LOC107409150, LOC107409171,
LOC107409187, LOC107409189, LOC107409194, LOC107409196, LOC107409209, LOC107409213, LOC107409222, LOC107409231, LOC107409238, LOC107409243, LOC107409248, LOC107409253, LOC107409256, LOC107409260, LOC107409267, LOC107409290, LOC107409293, LOC107409294, LOC107409306, LOC107409311, LOC107409314, LOC107409321, LOC107409329, LOC107409336, LOC107409340,
LOC107409366, LOC107409383, LOC107409386, LOC107409387, LOC107409388, LOC107409395, LOC107409397, LOC107409400, LOC107409421, LOC107409428, LOC107409455, LOC107409458, LOC107409460, LOC107409464, LOC107409486, LOC107409498, LOC107409499, LOC107409501, LOC107409507, LOC107409515, LOC107409517, LOC107409543, LOC107409549, LOC107409561, LOC107409563,
LOC107409568, LOC107409569, LOC107409581, LOC107409583, LOC107409601, LOC107409616, LOC107409640, LOC107409646, LOC107409647, LOC107409662, LOC107409664, LOC107409672, LOC107409677, LOC107409686, LOC107409698, LOC107409702, LOC107409706, LOC107409719, LOC107409725, LOC107409771, LOC107409796, LOC107409808, LOC107409815, LOC107409830, LOC107409884,
LOC107409922, LOC107409931, LOC107409938, LOC107409962, LOC107409989, LOC107410007, LOC107410050, LOC107410060, LOC107410072, LOC107410099, LOC107410176, LOC107410180, LOC107410230, LOC107410251, LOC107410257, LOC107410274, LOC107410323, LOC107410324, LOC107410341, LOC107410346, LOC107410356, LOC107410362, LOC107410391, LOC107410420, LOC107410448,
LOC107410455, LOC107410466, LOC107410500, LOC107410504, LOC107410517, LOC107410537, LOC107410576, LOC107410675, LOC107410681, LOC107410682, LOC107410683, LOC107410733, LOC107410736, LOC107410824, LOC107410826, LOC107410873, LOC107410902, LOC107410904, LOC107410924, LOC107411011, LOC107411020, LOC107411076, LOC107411079, LOC107411135, LOC107411168,
LOC107411203, LOC107411214, LOC107411261, LOC107411347, LOC107411365, LOC107411414, LOC107411425, LOC107411490, LOC107411500, LOC107411522, LOC107411536, LOC107411575, LOC107411623, LOC107411640, LOC107411699, LOC107411768, LOC107411820, LOC107411840, LOC107411879, LOC107411885, LOC107411929, LOC107411943, LOC107411966, LOC107412105, LOC107412116,
LOC107412187, LOC107412200, LOC107412206, LOC107412223, LOC107412235, LOC107412244, LOC107412245, LOC107412256, LOC107412271, LOC107412287, LOC107412291, LOC107412339, LOC107412393, LOC107412447, LOC107412465, LOC107412466, LOC107412555, LOC107412616, LOC107412641, LOC107412648, LOC107412658, LOC107412660, LOC107412678, LOC107412708, LOC107412718,
LOC107412726, LOC107412728, LOC107412786, LOC107412793, LOC107412823, LOC107412834, LOC107412890, LOC107412950, LOC107412985, LOC107412991, LOC107413126, LOC107413158, LOC107413172, LOC107413203, LOC107413210, LOC107413214, LOC107413244, LOC107413251, LOC107413260, LOC107413261, LOC107413279, LOC107413317, LOC107413328, LOC107413399, LOC107413427,
LOC107413475, LOC107413516, LOC107413541, LOC107413733, LOC107413735, LOC107413795, LOC107413839, LOC107413863, LOC107414062, LOC107414067, LOC107414082, LOC107414086, LOC107414118, LOC107414128, LOC107414193, LOC107414241, LOC107414258, LOC107414260, LOC107414270, LOC107414278, LOC107414279, LOC107414307, LOC107414315, LOC107414318, LOC107414320,
LOC107414399, LOC107414426, LOC107414516, LOC107414520, LOC107414588, LOC107414610, LOC107414622, LOC107414623, LOC107414633, LOC107414662, LOC107414695, LOC107414728, LOC107414792, LOC107414846, LOC107414875, LOC107414883, LOC107414898, LOC107414900, LOC107414904, LOC107414916, LOC107414985, LOC107415056, LOC107415057, LOC107415064, LOC107415075,
LOC107415081, LOC107415123, LOC107415160, LOC107415273, LOC107415338, LOC107415358, LOC107415371, LOC107415379, LOC107415398, LOC107415415, LOC107415422, LOC107415424, LOC107415459, LOC107415526, LOC107415528, LOC107415538, LOC107415544, LOC107415550, LOC107415553, LOC107415554, LOC107415558, LOC107415607, LOC107415636, LOC107415637, LOC107415683,
LOC107415722, LOC107415762, LOC107415781, LOC107415788, LOC107415800, LOC107415815, LOC107415825, LOC107415827, LOC107415835, LOC107415851, LOC107415912, LOC107415932, LOC107415941, LOC107415960, LOC107415966, LOC107416005, LOC107416012, LOC107416018, LOC107416046, LOC107416053, LOC107416166, LOC107416176, LOC107416228, LOC107416233, LOC107416276,
LOC107416291, LOC107416302, LOC107416304, LOC107416334, LOC107416337, LOC107416460, LOC107416514, LOC107416524, LOC107416539, LOC107416542, LOC107416555, LOC107416602, LOC107416627, LOC107416629, LOC107416636, LOC107416648, LOC107416683, LOC107416685, LOC107416692, LOC107416711, LOC107416796, LOC107416858, LOC107416869, LOC107416898, LOC107416912,
LOC107416973, LOC107416976, LOC107417003, LOC107417007, LOC107417155, LOC107417157, LOC107417161, LOC107417171, LOC107417179, LOC107417262, LOC107417274, LOC107417308, LOC107417371, LOC107417378, LOC107417381, LOC107417386, LOC107417397, LOC107417421, LOC107417545, LOC107417548, LOC107417670, LOC107417674, LOC107417910, LOC107417921, LOC107417963,
LOC107417974, LOC107418089, LOC107418100, LOC107418127, LOC107418135, LOC107418185, LOC107418190, LOC107418233, LOC107418243, LOC107418244, LOC107418245, LOC107418260, LOC107418266, LOC107418317, LOC107418318, LOC107418321, LOC107418350, LOC107418370, LOC107418415, LOC107418430, LOC107418496, LOC107418536, LOC107418589, LOC107418672, LOC107418686,
LOC107418743, LOC107418782, LOC107418808, LOC107418825, LOC107418832, LOC107418847, LOC107418882, LOC107418890, LOC107418988, LOC107419014, LOC107419030, LOC107419177, LOC107419203, LOC107419216, LOC107419271, LOC107419315, LOC107419333, LOC107419334, LOC107419349, LOC107419352, LOC107419369, LOC107419370, LOC107419377, LOC107419378, LOC107419382,
LOC107419478, LOC107419497, LOC107419522, LOC107419628, LOC107419682, LOC107419713, LOC107419717, LOC107419736, LOC107419751, LOC107419759, LOC107419774, LOC107419779, LOC107419785, LOC107419809, LOC107419832, LOC107419867, LOC107419873, LOC107419891, LOC107419912, LOC107419945, LOC107419968, LOC107419972, LOC107419990, LOC107420053, LOC107420111,
LOC107420126, LOC107420172, LOC107420251, LOC107420291, LOC107420384, LOC107420427, LOC107420465, LOC107420520, LOC107420523, LOC107420555, LOC107420559, LOC107420614, LOC107420631, LOC107420658, LOC107420705, LOC107420717, LOC107420774, LOC107420791, LOC107420873, LOC107420904, LOC107420908, LOC107420920, LOC107420932, LOC107420957, LOC107420966,
LOC107420967, LOC107420980, LOC107421013, LOC107421066, LOC107421069, LOC107421095, LOC107421152, LOC107421180, LOC107421199, LOC107421200, LOC107421213, LOC107421246, LOC107421318, LOC107421324, LOC107421343, LOC107421392, LOC107421434, LOC107421491, LOC107421563, LOC107421605, LOC107421656, LOC107421658, LOC107421672, LOC107421674, LOC107421701,
LOC107421745, LOC107421758, LOC107421767, LOC107421806, LOC107421830, LOC107421832, LOC107421844, LOC107421881, LOC107421882, LOC107421885, LOC107421894, LOC107421904, LOC107421934, LOC107421936, LOC107421981, LOC107421982, LOC107421992, LOC107422007, LOC107422062, LOC107422078, LOC107422118, LOC107422166, LOC107422184, LOC107422216, LOC107422240,
LOC107422241, LOC107422244, LOC107422318, LOC107422356, LOC107422357, LOC107422379, LOC107422380, LOC107422397, LOC107422438, LOC107422448, LOC107422469, LOC107422569, LOC107422619, LOC107422633, LOC107422665, LOC107422668, LOC107422671, LOC107422710, LOC107422728, LOC107422732, LOC107422736, LOC107422855, LOC107422908, LOC107423002, LOC107423009,
LOC107423012, LOC107423036, LOC107423058, LOC107423110, LOC107423169, LOC107423243, LOC107423252, LOC107423258, LOC107423280, LOC107423285, LOC107423343, LOC107423416, LOC107423466, LOC107423510, LOC107423586, LOC107423676, LOC107423698, LOC107423710, LOC107423714, LOC107423741, LOC107423797, LOC107423813, LOC107423816, LOC107423888, LOC107423928,
LOC107423950, LOC107423960, LOC107423961, LOC107424016, LOC107424047, LOC107424124, LOC107424140, LOC107424151, LOC107424171, LOC107424237, LOC107424291, LOC107424315, LOC107424342, LOC107424369, LOC107424426, LOC107424428, LOC107424429, LOC107424479, LOC107424522, LOC107424538, LOC107424542, LOC107424545, LOC107424572, LOC107424595, LOC107424597,
LOC107424685, LOC107424715, LOC107424716, LOC107424739, LOC107424796, LOC107424828, LOC107424834, LOC107424870, LOC107424936, LOC107425010, LOC107425027, LOC107425084, LOC107425123, LOC107425213, LOC107425219, LOC107425237, LOC107425240, LOC107425247, LOC107425342, LOC107425423, LOC107425479, LOC107425557, LOC107425678, LOC107425693, LOC107425711,
LOC107425732, LOC107425767, LOC107425768, LOC107425860, LOC107425899, LOC107425969, LOC107425973, LOC107426036, LOC107426037, LOC107426067, LOC107426159, LOC107426161, LOC107426187, LOC107426190, LOC107426215, LOC107426221, LOC107426227, LOC107426233, LOC107426270, LOC107426275, LOC107426277, LOC107426282, LOC107426329, LOC107426332, LOC107426346,
LOC107426406, LOC107426419, LOC107426441, LOC107426442, LOC107426474, LOC107426597, LOC107426604, LOC107426623, LOC107426661, LOC107426691, LOC107426723, LOC107426741, LOC107426770, LOC107426805, LOC107426847, LOC107426855, LOC107426856, LOC107426871, LOC107426939, LOC107426948, LOC107426998, LOC107427021, LOC107427101, LOC107427206, LOC107427212,
LOC107427268, LOC107427297, LOC107427386, LOC107427388, LOC107427411, LOC107427417, LOC107427418, LOC107427488, LOC107427489, LOC107427502, LOC107427541, LOC107427559, LOC107427614, LOC107427631, LOC107427699, LOC107427786, LOC107427797, LOC107427864, LOC107427991, LOC107427998, LOC107428011, LOC107428023, LOC107428066, LOC107428076, LOC107428080,
LOC107428112, LOC107428116, LOC107428125, LOC107428183, LOC107428195, LOC107428200, LOC107428201, LOC107428229, LOC107428288, LOC107428300, LOC107428303, LOC107428314, LOC107428324, LOC107428338, LOC107428341, LOC107428343, LOC107428354, LOC107428406, LOC107428453, LOC107428459, LOC107428491, LOC107428583, LOC107428612, LOC107428699, LOC107428717,
LOC107428828, LOC107428834, LOC107428849, LOC107428972, LOC107428996, LOC107429094, LOC107429181, LOC107429247, LOC107429284, LOC107429326, LOC107429347, LOC107429349, LOC107429370, LOC107429420, LOC107429493, LOC107429529, LOC107429550, LOC107429559, LOC107429572, LOC107429573, LOC107429600, LOC107429631, LOC107429632, LOC107429637, LOC107429684,
LOC107429692, LOC107429703, LOC107429705, LOC107429725, LOC107429738, LOC107429806, LOC107429813, LOC107429825, LOC107429827, LOC107429838, LOC107429892, LOC107429969, LOC107429976, LOC107430065, LOC107430077, LOC107430150, LOC107430153, LOC107430167, LOC107430179, LOC107430354, LOC107430409, LOC107430419, LOC107430434, LOC107430478, LOC107430526,
LOC107430527, LOC107430532, LOC107430535, LOC107430618, LOC107430623, LOC107430683, LOC107430772, LOC107430801, LOC107430805, LOC107430813, LOC107430829, LOC107430830, LOC107430834, LOC107430898, LOC107430926, LOC107430966, LOC107430968, LOC107431057, LOC107431072, LOC107431087, LOC107431115, LOC107431121, LOC107431124, LOC107431147, LOC107431211,
LOC107431218, LOC107431237, LOC107431353, LOC107431470, LOC107431490, LOC107431493, LOC107431541, LOC107431552, LOC107431581, LOC107431585, LOC107431632, LOC107431640, LOC107431649, LOC107431691, LOC107431692, LOC107431715, LOC107431716, LOC107431720, LOC107431744, LOC107431761, LOC107431768, LOC107431794, LOC107431801, LOC107431808, LOC107431831,
LOC107431832, LOC107431852, LOC107431861, LOC107431895, LOC107431959, LOC107431970, LOC107431972, LOC107431989, LOC107432006, LOC107432026, LOC107432031, LOC107432032, LOC107432036, LOC107432048, LOC107432064, LOC107432091, LOC107432141, LOC107432171, LOC107432217, LOC107432230, LOC107432261, LOC107432265, LOC107432280, LOC107432343, LOC107432371,
LOC107432394, LOC107432449, LOC107432500, LOC107432519, LOC107432542, LOC107432584, LOC107432644, LOC107432657, LOC107432715, LOC107432749, LOC107432755, LOC107432757, LOC107432807, LOC107432828, LOC107432914, LOC107433086, LOC107433146, LOC107433179, LOC107433203, LOC107433256, LOC107433269, LOC107433314, LOC107433319, LOC107433380, LOC107433386,
LOC107433412, LOC107433447, LOC107433459, LOC107433462, LOC107433495, LOC107433599, LOC107433649, LOC107433673, LOC107433677, LOC107433683, LOC107433687, LOC107433692, LOC107433717, LOC107433720, LOC107433721, LOC107433750, LOC107433766, LOC107433779, LOC107433780, LOC107433781, LOC107433789, LOC107433801, LOC107433847, LOC107433941, LOC107433944,
LOC107433951, LOC107433987, LOC107434024, LOC107434031, LOC107434098, LOC107434115, LOC107434309, LOC107434324, LOC107434432, LOC107434438, LOC107434460, LOC107434467, LOC107434483, LOC107434495, LOC107434501, LOC107434551, LOC107434626, LOC107434651, LOC107434674, LOC107434719, LOC107434784, LOC107434808, LOC107434875, LOC107434886, LOC107434904,
LOC107434952, LOC107434959, LOC107435031, LOC107435054, LOC107435072, LOC107435102, LOC107435133, LOC107435140, LOC107435173, LOC107435272, LOC107435310, LOC107435316, LOC107435317, LOC107435323, LOC107435336, LOC107435380, LOC107435383, LOC107435398, LOC107435456, LOC107435461, LOC107435487, LOC107435631, LOC107435678, LOC107435683, LOC107435736,
LOC107435808, LOC107435829, LOC107435833, LOC107435875, LOC107435876, LOC107435882, LOC107435901, LOC107435905, LOC107435940, LOC107435943, LOC107435961, LOC107435987, LOC107435998, TRNAA-AGC, TRNAA-CGC, TRNAC-GCA, TRNAD-GUC, TRNAF-GAA, TRNAG-GCC, TRNAP-AGG, TRNAP-UGG, TRNAR-ACG, TRNAR-CCU, TRNAS-GCU, TRNAW-CCA

Regulon: LOC107424539 targets
Product: ethylene-responsive transcription factor RAP2-10
